Organism: Mus musculus (translated from human by orthology)
Evidence: text mining, prediction, high-throughput screens or automatic expansion of pathway diagrams; not curated as such by hand

Text-mined or predicted regulation:
1. Transcription factors without a cited paper, each regulates transcription of [this gene product]: Bcl11a, Ctbp2, Ebf1, Ep300, Irf4, Mef2a, Nfkb1, Pax5, Rxra, Srf, Tbp, Tcf12, Usf2 [ENCODE-distal]; Cebpa, Ctcf, Egr1, Esr1, Ets1, Fos, Foxa1, Hnf4a, Stat1, Tfap2c, Vdr, Znf263 [PAZAR, DoRothEA confidence D]; Snai2 [ARACNe-GTEx, ReMap, DoRothEA confidence C]; Spi1 [ARACNe-GTEx, ENCODE-distal, ENCODE-proximal, HOCOMOCO, JASPAR, PAZAR, DoRothEA confidence B]

Target: Fgd2
Identifier: Q8BY35
Protein name: FYVE, RhoGEF and PH domain-containing protein 2